# Nucleotide metabolism > purines > extracellular ATP > adenine uptake transporter (AZG)

Organism: Oryza sativa Japonica Group
Source: MapMan bin assignment (MapMan store resource 541)

Genes assigned to this bin (3):
- LOC4338446 (adenine/guanine permease AZG1)
- LOC4350385 (adenine/guanine permease AZG2)
- LOC_Os05g33450

Identifier: 6.1.6.5
Parent bin: Nucleotide metabolism > purines > extracellular ATP
